Biphenyl degradation in Aromatoleum tolulyticum

Class: Xenobiotic degradation. Proteins placed by automatic annotation (unreviewed entries).

Sub-pathway: 2-hydroxy-2,4-pentadienoate and benzoate from biphenyl
Step 4 of 4: 2,6-dioxo-6-phenylhexa-3-enoate hydrolase (EC 3.7.1.8). Genes: bphD (SAMN05421829_101336, A0A1N6NJW5)
  2,6-dioxo-6-phenylhexa-3-enoate + H2O = 2-oxopent-4-enoate + benzoate + H(+) [RHEA:17161]
